AGORA2 Enterobacter ludwigii UW5: Tryptophan metabolism
Organism: Enterobacter ludwigii UW5
9 reactions and 10 genes.

1. Acetyl Coenzyme A C-Acetyltransferase (ACACT1r), EC 2.3.1.9
   2 Acetyl-CoA ⇌ Acetoacetyl-CoA + CoA  (cytosol)
   Genes: (Enterobacter_ludwigii_UW5__.RAST.CDS.204 or Enterobacter_ludwigii_UW5__.RAST.CDS.4170 or Enterobacter_ludwigii_UW5__.RAST.CDS.455 or Enterobacter_ludwigii_UW5__.RAST.CDS.2381 or Enterobacter_ludwigii_UW5__.RAST.CDS.3735) or (Enterobacter_ludwigii_UW5__.RAST.CDS.3735 or Enterobacter_ludwigii_UW5__.RAST.CDS.2381 or Enterobacter_ludwigii_UW5__.RAST.CDS.204 or Enterobacter_ludwigii_UW5__.RAST.CDS.455 or Enterobacter_ludwigii_UW5__.RAST.CDS.4170)

2. anthranilate synthase (ANS), EC 4.1.3.27
   chorismate + L-glutamine → anthranilate + L-glutamate + H+ + Pyruvate  (cytosol)
   Genes: Enterobacter_ludwigii_UW5__.RAST.CDS.2959 and Enterobacter_ludwigii_UW5__.RAST.CDS.2960

3. anthranilate phosphoribosyltransferase (ANPRT), EC 2.4.2.18
   anthranilate + 5-Phospho-alpha-D-ribose 1-diphosphate → Diphosphate + N-(5-Phospho-D-ribosyl)anthranilate  (cytosol)
   Genes: Enterobacter_ludwigii_UW5__.RAST.CDS.2960

4. phosphoribosylanthranilate isomerase (PRAI), EC 5.3.1.24
   N-(5-Phospho-D-ribosyl)anthranilate ⇌ 1-(2-Carboxyphenylamino)-1-deoxy-D-ribulose 5-phosphate  (cytosol)
   Genes: Enterobacter_ludwigii_UW5__.RAST.CDS.2961

5. indole-3-glycerol-phosphate synthase (IGPS), EC 4.1.1.48
   1-(2-Carboxyphenylamino)-1-deoxy-D-ribulose 5-phosphate + H+ → C-(3-Indolyl)-glycerol 3-phosphate + CO2 + H2O  (cytosol)
   Genes: Enterobacter_ludwigii_UW5__.RAST.CDS.2961

6. tryptophan synthase (indoleglycerol phosphate) (TRPS1), EC 4.2.1.20
   C-(3-Indolyl)-glycerol 3-phosphate + L-serine → Glyceraldehyde 3-phosphate + H2O + L-tryptophan  (cytosol)
   Genes: Enterobacter_ludwigii_UW5__.RAST.CDS.2963 and Enterobacter_ludwigii_UW5__.RAST.CDS.2962

7. (1S,2R)-1-C-(indol-3-yl)glycerol 3-phosphate (TRPS3r), EC 4.2.1.20
   C-(3-Indolyl)-glycerol 3-phosphate ⇌ Glyceraldehyde 3-phosphate + Indole  (cytosol)
   Genes: Enterobacter_ludwigii_UW5__.RAST.CDS.2963 and Enterobacter_ludwigii_UW5__.RAST.CDS.2962

8. tryptophan synthase (indole) (TRPS2), EC 4.2.1.122, 4.2.1.20
   Indole + L-serine → H2O + L-tryptophan  (cytosol)
   Genes: Enterobacter_ludwigii_UW5__.RAST.CDS.2963 and Enterobacter_ludwigii_UW5__.RAST.CDS.2962

9. anthranilate synthase 2 (ANS2), EC 4.1.3.27
   chorismate + Ammonium → anthranilate + H2O + H+ + Pyruvate  (cytosol)
   Genes: Enterobacter_ludwigii_UW5__.RAST.CDS.2959 and Enterobacter_ludwigii_UW5__.RAST.CDS.2960